LOC103333676 targets
Prunus mume, PlantRegMap

Method: promoter scan with the factor's binding motif, no further support

Genes with the motif in their promoter (1187):
CBF LOC103318536 LOC103318576 LOC103318627 LOC103318630 LOC103318673 LOC103318692 LOC103318709 LOC103318748 LOC103318749 LOC103318763 LOC103318767 LOC103318771 LOC103318772 LOC103318773 LOC103318782 LOC103318802 LOC103318804 LOC103318806 LOC103318817 LOC103318830 LOC103318855 LOC103318856 LOC103318901 LOC103318923
LOC103319021 LOC103319023 LOC103319049 LOC103319051 LOC103319155 LOC103319199 LOC103319212 LOC103319225 LOC103319282 LOC103319333 LOC103319334 LOC103319390 LOC103319393 LOC103319439 LOC103319446 LOC103319468 LOC103319476 LOC103319492 LOC103319505 LOC103319572 LOC103319573 LOC103319598 LOC103319605 LOC103319625 LOC103319656
LOC103319675 LOC103319681 LOC103319709 LOC103319716 LOC103319722 LOC103319741 LOC103319759 LOC103319800 LOC103319814 LOC103319840 LOC103319854 LOC103319860 LOC103319939 LOC103319948 LOC103320024 LOC103320073 LOC103320105 LOC103320107 LOC103320110 LOC103320133 LOC103320148 LOC103320159 LOC103320174 LOC103320230 LOC103320253
LOC103320262 LOC103320275 LOC103320286 LOC103320331 LOC103320333 LOC103320368 LOC103320399 LOC103320414 LOC103320419 LOC103320440 LOC103320491 LOC103320521 LOC103320540 LOC103320553 LOC103320557 LOC103320587 LOC103320599 LOC103320604 LOC103320706 LOC103320741 LOC103320752 LOC103320757 LOC103320791 LOC103320822 LOC103320825
LOC103320829 LOC103320862 LOC103320895 LOC103320917 LOC103320934 LOC103320956 LOC103320971 LOC103321041 LOC103321043 LOC103321061 LOC103321079 LOC103321103 LOC103321109 LOC103321118 LOC103321125 LOC103321181 LOC103321188 LOC103321206 LOC103321211 LOC103321223 LOC103321261 LOC103321305 LOC103321325 LOC103321338 LOC103321348
LOC103321364 LOC103321369 LOC103321380 LOC103321381 LOC103321410 LOC103321412 LOC103321426 LOC103321477 LOC103321494 LOC103321506 LOC103321535 LOC103321545 LOC103321580 LOC103321583 LOC103321602 LOC103321604 LOC103321615 LOC103321660 LOC103321670 LOC103321697 LOC103321708 LOC103321721 LOC103321818 LOC103321876 LOC103321902
LOC103321906 LOC103321921 LOC103321923 LOC103321952 LOC103321953 LOC103321967 LOC103321972 LOC103322007 LOC103322050 LOC103322078 LOC103322082 LOC103322084 LOC103322086 LOC103322114 LOC103322122 LOC103322124 LOC103322155 LOC103322160 LOC103322186 LOC103322187 LOC103322188 LOC103322197 LOC103322240 LOC103322284 LOC103322388
LOC103322412 LOC103322413 LOC103322431 LOC103322458 LOC103322576 LOC103322585 LOC103322651 LOC103322658 LOC103322695 LOC103322699 LOC103322717 LOC103322754 LOC103322759 LOC103322765 LOC103322770 LOC103322891 LOC103322903 LOC103322918 LOC103322953 LOC103322963 LOC103322975 LOC103322977 LOC103322982 LOC103322986 LOC103322997
LOC103323032 LOC103323064 LOC103323077 LOC103323079 LOC103323170 LOC103323223 LOC103323254 LOC103323279 LOC103323307 LOC103323325 LOC103323327 LOC103323341 LOC103323358 LOC103323386 LOC103323396 LOC103323421 LOC103323432 LOC103323447 LOC103323467 LOC103323478 LOC103323480 LOC103323533 LOC103323616 LOC103323632 LOC103323647
LOC103323679 LOC103323687 LOC103323688 LOC103323698 LOC103323701 LOC103323767 LOC103323772 LOC103323791 LOC103323797 LOC103323799 LOC103323808 LOC103323809 LOC103323855 LOC103323861 LOC103323899 LOC103323925 LOC103323945 LOC103323952 LOC103323965 LOC103324028 LOC103324036 LOC103324038 LOC103324060 LOC103324066 LOC103324077
LOC103324088 LOC103324094 LOC103324126 LOC103324188 LOC103324193 LOC103324217 LOC103324223 LOC103324256 LOC103324260 LOC103324277 LOC103324284 LOC103324314 LOC103324315 LOC103324331 LOC103324392 LOC103324401 LOC103324404 LOC103324406 LOC103324409 LOC103324434 LOC103324440 LOC103324456 LOC103324457 LOC103324515 LOC103324516
LOC103324517 LOC103324540 LOC103324549 LOC103324618 LOC103324649 LOC103324661 LOC103324680 LOC103324687 LOC103324711 LOC103324714 LOC103324716 LOC103324725 LOC103324766 LOC103324771 LOC103324780 LOC103324803 LOC103324825 LOC103324859 LOC103324862 LOC103324866 LOC103324912 LOC103324922 LOC103324923 LOC103324926 LOC103324936
LOC103324943 LOC103324959 LOC103324968 LOC103324978 LOC103325001 LOC103325010 LOC103325023 LOC103325085 LOC103325114 LOC103325119 LOC103325148 LOC103325153 LOC103325166 LOC103325218 LOC103325255 LOC103325258 LOC103325290 LOC103325315 LOC103325341 LOC103325359 LOC103325409 LOC103325422 LOC103325469 LOC103325475 LOC103325543
LOC103325556 LOC103325596 LOC103325604 LOC103325641 LOC103325658 LOC103325665 LOC103325682 LOC103325689 LOC103325701 LOC103325702 LOC103325706 LOC103325709 LOC103325719 LOC103325728 LOC103325762 LOC103325764 LOC103325768 LOC103325811 LOC103325914 LOC103325953 LOC103325973 LOC103325991 LOC103325994 LOC103326022 LOC103326036
LOC103326085 LOC103326107 LOC103326198 LOC103326240 LOC103326271 LOC103326312 LOC103326347 LOC103326360 LOC103326386 LOC103326421 LOC103326427 LOC103326433 LOC103326454 LOC103326462 LOC103326478 LOC103326499 LOC103326500 LOC103326501 LOC103326527 LOC103326539 LOC103326542 LOC103326598 LOC103326673 LOC103326707 LOC103326736
LOC103326744 LOC103326759 LOC103326793 LOC103326840 LOC103326841 LOC103326871 LOC103326905 LOC103326909 LOC103326958 LOC103326959 LOC103326995 LOC103327034 LOC103327040 LOC103327069 LOC103327085 LOC103327086 LOC103327090 LOC103327092 LOC103327099 LOC103327108 LOC103327116 LOC103327119 LOC103327128 LOC103327138 LOC103327144
LOC103327177 LOC103327185 LOC103327189 LOC103327214 LOC103327222 LOC103327228 LOC103327229 LOC103327231 LOC103327240 LOC103327241 LOC103327273 LOC103327301 LOC103327313 LOC103327328 LOC103327349 LOC103327395 LOC103327404 LOC103327429 LOC103327473 LOC103327503 LOC103327508 LOC103327518 LOC103327558 LOC103327566 LOC103327625
LOC103327630 LOC103327696 LOC103327747 LOC103327767 LOC103327775 LOC103327789 LOC103327792 LOC103327811 LOC103327849 LOC103327860 LOC103327875 LOC103327886 LOC103328024 LOC103328026 LOC103328028 LOC103328049 LOC103328051 LOC103328093 LOC103328110 LOC103328112 LOC103328229 LOC103328238 LOC103328265 LOC103328302 LOC103328313
LOC103328330 LOC103328370 LOC103328399 LOC103328407 LOC103328415 LOC103328441 LOC103328480 LOC103328486 LOC103328494 LOC103328617 LOC103328630 LOC103328635 LOC103328640 LOC103328657 LOC103328669 LOC103328685 LOC103328688 LOC103328697 LOC103328751 LOC103328779 LOC103328796 LOC103328862 LOC103328908 LOC103328922 LOC103328923
LOC103328944 LOC103328954 LOC103328991 LOC103328994 LOC103329025 LOC103329051 LOC103329069 LOC103329070 LOC103329071 LOC103329145 LOC103329151 LOC103329270 LOC103329306 LOC103329351 LOC103329382 LOC103329407 LOC103329412 LOC103329414 LOC103329441 LOC103329468 LOC103329470 LOC103329479 LOC103329514 LOC103329523 LOC103329529
LOC103329560 LOC103329579 LOC103329581 LOC103329650 LOC103329660 LOC103329679 LOC103329729 LOC103329782 LOC103329865 LOC103329912 LOC103329914 LOC103329920 LOC103329926 LOC103329937 LOC103329970 LOC103330006 LOC103330026 LOC103330027 LOC103330048 LOC103330068 LOC103330076 LOC103330090 LOC103330140 LOC103330198 LOC103330227
LOC103330233 LOC103330237 LOC103330244 LOC103330259 LOC103330297 LOC103330355 LOC103330359 LOC103330388 LOC103330414 LOC103330453 LOC103330473 LOC103330492 LOC103330496 LOC103330541 LOC103330557 LOC103330560 LOC103330569 LOC103330577 LOC103330596 LOC103330617 LOC103330619 LOC103330628 LOC103330658 LOC103330682 LOC103330743
LOC103330762 LOC103330842 LOC103330843 LOC103330848 LOC103330858 LOC103330887 LOC103330976 LOC103331002 LOC103331039 LOC103331058 LOC103331084 LOC103331117 LOC103331125 LOC103331136 LOC103331200 LOC103331210 LOC103331283 LOC103331297 LOC103331314 LOC103331371 LOC103331429 LOC103331434 LOC103331440 LOC103331449 LOC103331465
LOC103331530 LOC103331540 LOC103331616 LOC103331617 LOC103331621 LOC103331623 LOC103331658 LOC103331675 LOC103331714 LOC103331746 LOC103331748 LOC103331756 LOC103331821 LOC103331913 LOC103331939 LOC103331966 LOC103331999 LOC103332001 LOC103332004 LOC103332031 LOC103332049 LOC103332053 LOC103332073 LOC103332134 LOC103332144
LOC103332159 LOC103332160 LOC103332163 LOC103332193 LOC103332230 LOC103332277 LOC103332287 LOC103332306 LOC103332311 LOC103332323 LOC103332329 LOC103332330 LOC103332346 LOC103332347 LOC103332359 LOC103332376 LOC103332397 LOC103332409 LOC103332410 LOC103332480 LOC103332482 LOC103332550 LOC103332606 LOC103332616 LOC103332650
LOC103332673 LOC103332678 LOC103332692 LOC103332723 LOC103332741 LOC103332748 LOC103332758 LOC103332827 LOC103332872 LOC103332874 LOC103332998 LOC103333023 LOC103333031 LOC103333056 LOC103333070 LOC103333079 LOC103333080 LOC103333113 LOC103333182 LOC103333208 LOC103333230 LOC103333251 LOC103333276 LOC103333286 LOC103333292
LOC103333308 LOC103333330 LOC103333343 LOC103333344 LOC103333354 LOC103333359 LOC103333373 LOC103333394 LOC103333396 LOC103333409 LOC103333470 LOC103333482 LOC103333484 LOC103333492 LOC103333539 LOC103333540 LOC103333551 LOC103333562 LOC103333566 LOC103333571 LOC103333611 LOC103333656 LOC103333688 LOC103333700 LOC103333717
LOC103333751 LOC103333773 LOC103333807 LOC103333858 LOC103333863 LOC103333882 LOC103333894 LOC103333897 LOC103333930 LOC103333950 LOC103333990 LOC103334004 LOC103334015 LOC103334038 LOC103334044 LOC103334048 LOC103334050 LOC103334071 LOC103334123 LOC103334213 LOC103334244 LOC103334245 LOC103334303 LOC103334349 LOC103334353
LOC103334383 LOC103334393 LOC103334417 LOC103334428 LOC103334441 LOC103334443 LOC103334489 LOC103334571 LOC103334576 LOC103334630 LOC103334633 LOC103334678 LOC103334690 LOC103334694 LOC103334714 LOC103334726 LOC103334743 LOC103334794 LOC103334819 LOC103334827 LOC103334899 LOC103334964 LOC103334965 LOC103335006 LOC103335036
LOC103335090 LOC103335097 LOC103335106 LOC103335174 LOC103335215 LOC103335255 LOC103335298 LOC103335321 LOC103335330 LOC103335349 LOC103335351 LOC103335357 LOC103335358 LOC103335376 LOC103335417 LOC103335422 LOC103335491 LOC103335531 LOC103335562 LOC103335575 LOC103335587 LOC103335653 LOC103335685 LOC103335724 LOC103335770
LOC103335827 LOC103335901 LOC103335932 LOC103335945 LOC103335947 LOC103335950 LOC103335995 LOC103336080 LOC103336114 LOC103336132 LOC103336188 LOC103336191 LOC103336234 LOC103336288 LOC103336302 LOC103336303 LOC103336314 LOC103336319 LOC103336322 LOC103336354 LOC103336368 LOC103336371 LOC103336401 LOC103336436 LOC103336441
LOC103336451 LOC103336510 LOC103336518 LOC103336531 LOC103336533 LOC103336549 LOC103336555 LOC103336558 LOC103336634 LOC103336641 LOC103336642 LOC103336665 LOC103336667 LOC103336673 LOC103336687 LOC103336754 LOC103336756 LOC103336774 LOC103336778 LOC103336819 LOC103336845 LOC103336953 LOC103336970 LOC103336986 LOC103336988
LOC103336994 LOC103336999 LOC103337022 LOC103337023 LOC103337028 LOC103337095 LOC103337111 LOC103337127 LOC103337160 LOC103337165 LOC103337182 LOC103337198 LOC103337219 LOC103337222 LOC103337249 LOC103337307 LOC103337404 LOC103337506 LOC103337520 LOC103337538 LOC103337610 LOC103337626 LOC103337628 LOC103337668 LOC103337675
LOC103337687 LOC103337688 LOC103337722 LOC103337751 LOC103337820 LOC103337823 LOC103337840 LOC103337846 LOC103337857 LOC103337898 LOC103337953 LOC103337961 LOC103337968 LOC103337992 LOC103338015 LOC103338090 LOC103338092 LOC103338099 LOC103338155 LOC103338179 LOC103338211 LOC103338229 LOC103338255 LOC103338262 LOC103338275
LOC103338284 LOC103338295 LOC103338296 LOC103338298 LOC103338310 LOC103338380 LOC103338382 LOC103338387 LOC103338416 LOC103338424 LOC103338443 LOC103338494 LOC103338554 LOC103338579 LOC103338628 LOC103338745 LOC103338751 LOC103338769 LOC103338800 LOC103338839 LOC103338865 LOC103338870 LOC103338925 LOC103338958 LOC103339044
LOC103339117 LOC103339147 LOC103339150 LOC103339162 LOC103339170 LOC103339188 LOC103339258 LOC103339266 LOC103339286 LOC103339298 LOC103339307 LOC103339317 LOC103339370 LOC103339384 LOC103339516 LOC103339585 LOC103339603 LOC103339703 LOC103339835 LOC103339840 LOC103339842 LOC103339844 LOC103339869 LOC103339888 LOC103339914
LOC103340017 LOC103340025 LOC103340063 LOC103340097 LOC103340136 LOC103340139 LOC103340149 LOC103340179 LOC103340181 LOC103340252 LOC103340254 LOC103340256 LOC103340322 LOC103340324 LOC103340325 LOC103340341 LOC103340346 LOC103340410 LOC103340411 LOC103340513 LOC103340519 LOC103340531 LOC103340535 LOC103340549 LOC103340588
LOC103340629 LOC103340632 LOC103340646 LOC103340649 LOC103340669 LOC103340708 LOC103340757 LOC103340758 LOC103340826 LOC103340864 LOC103340878 LOC103340890 LOC103340902 LOC103340923 LOC103340927 LOC103340947 LOC103341041 LOC103341188 LOC103341197 LOC103341257 LOC103341262 LOC103341289 LOC103341303 LOC103341334 LOC103341347
LOC103341348 LOC103341350 LOC103341399 LOC103341414 LOC103341430 LOC103341487 LOC103341497 LOC103341526 LOC103341527 LOC103341573 LOC103341604 LOC103341613 LOC103341629 LOC103341635 LOC103341643 LOC103341652 LOC103341653 LOC103341688 LOC103341692 LOC103341735 LOC103341767 LOC103341792 LOC103341798 LOC103341867 LOC103341877
LOC103341895 LOC103341930 LOC103341955 LOC103341980 LOC103342023 LOC103342120 LOC103342158 LOC103342198 LOC103342203 LOC103342204 LOC103342220 LOC103342223 LOC103342240 LOC103342250 LOC103342279 LOC103342316 LOC103342341 LOC103342342 LOC103342360 LOC103342394 LOC103342421 LOC103342436 LOC103342445 LOC103342467 LOC103342526
LOC103342563 LOC103342608 LOC103342609 LOC103342611 LOC103342630 LOC103342638 LOC103342672 LOC103342673 LOC103342693 LOC103342733 LOC103342776 LOC103342777 LOC103342787 LOC103342790 LOC103342791 LOC103342809 LOC103342815 LOC103342827 LOC103342838 LOC103342839 LOC103342863 LOC103342969 LOC103342986 LOC103343023 LOC103343052
LOC103343109 LOC103343138 LOC103343261 LOC103343273 LOC103343274 LOC103343292 LOC103343310 LOC103343328 LOC103343355 LOC103343370 LOC103343389 LOC103343390 LOC103343400 LOC103343417 LOC103343421 LOC103343436 LOC103343465 LOC103343479 LOC103343481 LOC103343537 LOC103343547 LOC103343548 LOC103343562 LOC103343574 LOC103343576
LOC103343584 LOC103343628 LOC103343633 LOC103343643 LOC103343662 LOC103343695 LOC103343814 LOC103343816 LOC103343840 LOC103343841 LOC103343848 LOC103343850 LOC103343859 LOC103343869 LOC103343880 LOC103343882 LOC103343939 LOC103343965 LOC103344029 LOC103344054 LOC103344071 LOC103344097 LOC103344111 LOC103344128 LOC103344144
LOC103344147 LOC103344150 LOC103344154 LOC103344167 LOC103344188 LOC103344251 LOC103344297 LOC103344313 LOC103344362 LOC103344436 LOC103344455 LOC103344467 LOC103344477 LOC103344514 LOC103344534 LOC103344546 LOC103344550 LOC103344555 LOC103344584 LOC103344604 LOC103344619 LOC103344655 LOC103344690 LOC103344697 LOC107880066
LOC107880072 LOC107880116 LOC107880160 LOC107880259 LOC107880264 LOC107880276 LOC107880316 LOC107880335 LOC107880404 LOC107880496 LOC107880498 LOC107880513 LOC107880538 LOC107880547 LOC107880551 LOC107880658 LOC107880679 LOC107880685 LOC107880709 LOC107880751 LOC107880757 LOC107880786 LOC107880814 LOC107880815 LOC107880884
LOC107880887 LOC107880890 LOC107880898 LOC107880900 LOC107880911 LOC107880946 LOC107880959 LOC107881002 LOC107881017 LOC107881020 LOC107881099 LOC107881119 LOC107881127 LOC107881130 LOC107881144 LOC107881164 LOC107881191 LOC107881192 LOC107881193 LOC107881199 LOC107881256 LOC107881321 LOC107881350 LOC107881362 LOC107881367
LOC107881377 LOC107881379 LOC107881390 LOC107881392 LOC107881395 LOC107881418 LOC107881426 LOC107881433 LOC107881457 LOC107881569 LOC107881577 LOC107881587 LOC107881607 LOC107881611 LOC107881707 LOC107881709 LOC107881750 LOC107881855 LOC107881874 LOC107881911 LOC107881916 LOC107881930 LOC107881947 LOC107881958 LOC107881975
LOC107882003 LOC107882013 LOC107882019 LOC107882058 LOC107882060 LOC107882062 LOC107882065 LOC107882079 TRNAA-UGC TRNAG-UCC TRNAH-GUG TRNAN-GUU
